Pathway: Inositol phosphate metabolism - Candidatus Rickettsiella viridis
KEGG pathway rvi00562
Organism: Candidatus Rickettsiella viridis (Prokaryotes > Bacteria > other Gammaproteobacteria > Rickettsiella)
Genes are placed on KEGG's reference pathway by orthology. The organism may not use every step.
Class: Metabolism > Carbohydrate metabolism

## Reactions
* 1D-myo-Inositol 3-phosphate => myo-Inositol. 1D-myo-Inositol 3-phosphate + H2O <=> myo-Inositol + Orthophosphate (R01187, EC 3.1.3.25). Catalysed by myo-inositol-1(or 4)-monophosphatase: suhB (RVIR1_12760).
* Inositol 1-phosphate => myo-Inositol. Inositol 1-phosphate + H2O <=> myo-Inositol + Orthophosphate (R01185, EC 3.1.3.25). Catalysed by myo-inositol-1(or 4)-monophosphatase: suhB.
* Glycerone phosphate => D-Glyceraldehyde 3-phosphate. D-Glyceraldehyde 3-phosphate <=> Glycerone phosphate (R01015, EC 5.3.1.1). Catalysed by triosephosphate isomerase (TIM): tpiA (RVIR1_11550).
* myo-Inositol 4-phosphate => myo-Inositol. myo-Inositol 4-phosphate + H2O <=> myo-Inositol + Orthophosphate (R01186, EC 3.1.3.25). Catalysed by myo-inositol-1(or 4)-monophosphatase: suhB.
